One subsystem of AGORA2 Parasutterella excrementihominis YIT 11859, a genome-scale metabolic model of Parasutterella excrementihominis YIT 11859, version 2.01: 6 reactions and 8 genes.
Reactions are grouped by the subsystem they have in other AGORA2 strains.

1. N-acetylglutamate synthase, EC 2.3.1.1
   Acetyl-CoA + L-glutamate => N-acetyl-L-glutamate(2-) + Coenzyme A + proton  (cytoplasm)
   Genes: 762966.3.2139_19_1.peg or 762966.3.2139_19_1.peg or 762966.3.456_1.peg

2. Acetylornithine deacetylase, reversible, EC 3.5.1.14, 3.5.1.16
   N(2)-acetyl-L-ornithine + Water <=> Acetate + Ornithine  (cytoplasm)
   Genes: 762966.3.2047_8.peg

3. ornithine carbamoyltransferase, EC 2.1.3.3
   Carbamoyl phosphate + Ornithine <=> L-citrulline + proton + hydrogenphosphate  (cytoplasm)
   Genes: 762966.3.2048_21.peg or 762966.3.214_21.peg

4. Ornithine Decarboxylase, EC 4.1.1.17
   proton + Ornithine => Carbon dioxide + Putrescine  (cytoplasm)
   Genes: g.3277.peg.176 or g.3277.peg.1314

5. N-acetyl-g-glutamyl-phosphate reductase, EC 1.2.1.38
   2-acetamido-5-oxopentanoate + Nicotinamide adenine dinucleotide phosphate + hydrogenphosphate <=> N-acetyl-L-gamma-glutamyl phosphate(3-) + proton + Nicotinamide adenine dinucleotide phosphate - reduced  (cytoplasm)
   Genes: 762966.3.302_5.peg

6. L-Glutamate 5-Semialdehyde Dehydratase (Spontaneous)
   L-Glutamate 5-semialdehyde => 1-Pyrroline-5-carboxylate + Water + proton  (cytoplasm)

Subsystem: Urea cycle